Pathway: Cysteine and methionine metabolism - Danio rerio (zebrafish)
KEGG pathway dre00270
Organism: Danio rerio (zebrafish) (Eukaryotes > Animals > Fishes > Cypriniformes)
Genes are placed on KEGG's reference pathway by orthology. The organism may not use every step.
Class: Metabolism > Amino acid metabolism

Cysteine and methionine are sulfur-containing amino acids. Cysteine is synthesized from serine through different pathways in different organism groups. In bacteria and plants, cysteine is converted from serine (via acetylserine) by transfer of hydrogen sulfide. In animals, methionine-derived homocysteine is used as sulfur source and its condensation product with serine (cystathionine) is converted to cysteine. Cysteine is metabolized to pyruvate in multiple routes. Methionine is an essential amino acid, which animals cannot synthesize. In bacteria and plants, methionine is synthesized from aspartate. S-Adenosylmethionine (SAM), synthesized from methionine and ATP, is a methyl group donor in many important transfer reactions including DNA methylation for regulation of gene expression. SAM may also be used to regenerate methionine in the methionine salvage pathway.

## Methionine salvage pathway (module M00034, complete in this genome)
1. L-Methionine => S-Adenosyl-L-methionine. Orthophosphate + Diphosphate + S-Adenosyl-L-methionine <=> ATP + L-Methionine + H2O (R00177, EC 2.5.1.6). Catalysed by S-adenosylmethionine synthetase: mat2aa (323329), mat1a (334195), mat2b (541347), mat2al (678634), mat2ab (791612).
2. S-Adenosyl-L-methionine => S-Adenosylmethioninamine. S-Adenosyl-L-methionine + H+ <=> S-Adenosylmethioninamine + CO2 (R00178, EC 4.1.1.50). Catalysed by S-adenosylmethionine decarboxylase: amd1 (792097).
3. S-Adenosylmethioninamine => 5'-Methylthioadenosine. S-Adenosylmethioninamine + Putrescine <=> 5'-Methylthioadenosine + Spermidine (R01920, EC 2.5.1.16). Catalysed by spermidine synthase: srm (394009).
4. 5'-Methylthioadenosine => 5-Methylthio-D-ribose. Reaction R01401. No gene is listed for this step.
5. 5-Methylthio-D-ribose => S-Methyl-5-thio-D-ribose 1-phosphate. Reaction R04143. No gene is listed for this step.
Alternative to steps 4-5: 5'-Methylthioadenosine => S-Methyl-5-thio-D-ribose 1-phosphate. 5'-Methylthioadenosine + Orthophosphate <=> Adenine + S-Methyl-5-thio-D-ribose 1-phosphate (R01402, EC 2.4.2.28). Catalysed by 5'-methylthioadenosine phosphorylase: mtap (393526); purine-nucleoside/S-methyl-5'-thioadenosine phosphorylase / adenosine deaminase: lacc1 (100005054).
6. S-Methyl-5-thio-D-ribose 1-phosphate <=> S-Methyl-5-thio-D-ribulose 1-phosphate (R04420, EC 5.3.1.23). Catalysed by methylthioribose-1-phosphate isomerase: mri1 (100002302).
7. S-Methyl-5-thio-D-ribulose 1-phosphate => 2,3-Diketo-5-methylthiopentyl-1-phosphate. S-Methyl-5-thio-D-ribulose 1-phosphate <=> 2,3-Diketo-5-methylthiopentyl-1-phosphate + H2O (R07392, EC 4.2.1.109). Catalysed by methylthioribulose-1-phosphate dehydratase: apip (447941).
8. 2,3-Diketo-5-methylthiopentyl-1-phosphate => 2-Hydroxy-3-keto-5-methylthiopentenyl-1-phosphate. Reaction R07393. No gene is listed for this step.
9. 2-Hydroxy-3-keto-5-methylthiopentenyl-1-phosphate => 1,2-Dihydroxy-5-(methylthio)pent-1-en-3-one. Reaction R07394. No gene is listed for this step.
Alternative to steps 8-9: 2,3-Diketo-5-methylthiopentyl-1-phosphate => 1,2-Dihydroxy-5-(methylthio)pent-1-en-3-one. 2,3-Diketo-5-methylthiopentyl-1-phosphate + H2O <=> 1,2-Dihydroxy-5-(methylthio)pent-1-en-3-one + Orthophosphate (R07395, EC 3.1.3.77). Catalysed by enolase-phosphatase E1: enoph1 (431773).
10. 1,2-Dihydroxy-5-(methylthio)pent-1-en-3-one => 4-Methylthio-2-oxobutanoic acid. 1,2-Dihydroxy-5-(methylthio)pent-1-en-3-one + Oxygen <=> 4-Methylthio-2-oxobutanoic acid + Formate (R07364, EC 1.13.11.54). Catalysed by 1,2-dihydroxy-3-keto-5-methylthiopentene dioxygenase: adi1 (324079).
11. 4-Methylthio-2-oxobutanoic acid => L-Methionine. 4-Methylthio-2-oxobutanoic acid + L-Glutamate <=> L-Methionine + 2-Oxoglutarate (R07396, EC 2.6.1.5). Catalysed by tyrosine aminotransferase: tat (561410).

## Methionine degradation (module M00035, complete in this genome)
1. L-Methionine => S-Adenosyl-L-methionine. Reaction R00177 (mat2aa, mat1a, mat2b, mat2al, mat2ab), as in step 1 of module M00034.
2. S-Adenosyl-L-methionine => S-Adenosyl-L-homocysteine. S-Adenosyl-L-methionine + DNA cytosine <=> S-Adenosyl-L-homocysteine + 5-Methylcytosine in DNA (R04858, EC 2.1.1.37). Catalysed by DNA (cytosine-5)-methyltransferase 1: dnmt1 (30430); DNA (cytosine-5)-methyltransferase 3: dnmt3aa (553187), dnmt3ab (553189); DNA (cytosine-5)-methyltransferase 3B: dnmt3bb.2 (30659), dnmt3bb.1 (317744), dnmt3ba (321084).
3. S-Adenosyl-L-homocysteine => L-Homocysteine. S-Adenosyl-L-homocysteine + H2O <=> Adenosine + L-Homocysteine (R00192, EC 3.13.2.1). Catalysed by adenosylhomocysteinase: ahcy (387530), ahcyl2b (394240), ahcyl2a (791167), ahcyl1 (798918).
4. L-Serine + L-Homocysteine => L-Cystathionine. L-Serine + L-Homocysteine <=> L-Cystathionine + H2O (R01290, EC 4.2.1.22). Catalysed by cystathionine beta-synthase: cbsb (266987), cbsa (550524).

## Further reactions
L-Cystathionine => L-Homocysteine. L-Cystathionine + H2O <=> L-Homocysteine + Ammonia + Pyruvate (R01286, EC 4.4.1.13). Catalysed by kynurenine---oxoglutarate transaminase / cysteine-S-conjugate beta-lyase / glutamine---phenylpyruvate transaminase: LOC103911233 (103911233), kyat3.2 (393315), kyat3.1 (571201), kyat1 (791592).
L-Homocysteine => L-Methionine. 5-Methyltetrahydrofolate + L-Homocysteine <=> Tetrahydrofolate + L-Methionine (R00946, EC 2.1.1.13). Catalysed by 5-methyltetrahydrofolate--homocysteine methyltransferase: mtr (378847).
L-Cystathionine <=> L-Cysteine. L-Cystathionine + H2O <=> L-Cysteine + Ammonia + 2-Oxobutanoate (R01001, EC 4.4.1.1). Catalysed by cystathionine gamma-lyase: cth (322055), cthl (445818).
4-Methylthio-2-oxobutanoic acid => L-Methionine. L-Methionine + H2O + Oxygen <=> 4-Methylthio-2-oxobutanoic acid + Ammonia + Hydrogen peroxide (R00648, EC 1.4.3.2). Catalysed by L-amino-acid oxidase: il4i1 (337166).
S-Adenosyl-L-methionine => S-Adenosyl-L-homocysteine. S-Adenosyl-L-methionine + Glycine <=> S-Adenosyl-L-homocysteine + Sarcosine (R00367, EC 2.1.1.20). Catalysed by glycine N-methyltransferase: gnmt (403338).
S-Adenosylmethioninamine => 5'-Methylthioadenosine. S-Adenosylmethioninamine + Spermidine <=> 5'-Methylthioadenosine + Spermine (R02869, EC 2.5.1.22). Catalysed by spermine synthase: sms (80872).
1,2-Dihydroxy-5-(methylthio)pent-1-en-3-one => 3-(Methylthio)propanoate. 1,2-Dihydroxy-5-(methylthio)pent-1-en-3-one + Oxygen <=> 3-(Methylthio)propanoate + Formate + CO (R07363, EC 1.13.11.53). Catalysed by 1,2-dihydroxy-3-keto-5-methylthiopentene dioxygenase: adi1.
L-Homocysteine => L-Methionine. Betaine + L-Homocysteine <=> N,N-Dimethylglycine + L-Methionine (R02821, EC 2.1.1.5). Catalysed by betaine-homocysteine S-methyltransferase: bhmt (322228).
L-Homocysteine => L-Methionine. S-Methyl-L-methionine + L-Homocysteine <=> 2 L-Methionine (R11063, EC 2.1.1.10). Catalysed by homocysteine S-methyltransferase: zgc:172121 (337599).
2-Oxobutanoate <=> (S)-2-Aminobutanoate. (S)-2-Aminobutanoate + 2-Oxoglutarate <=> 2-Oxobutanoate + L-Glutamate (R10991, EC 2.6.1.42). Catalysed by branched-chain amino acid aminotransferase: bcat1 (337412), bcat2 (436949).
(S)-2-Aminobutanoate => gamma-L-Glutamyl-L-2-aminobutyrate. ATP + L-Glutamate + (S)-2-Aminobutanoate <=> ADP + Orthophosphate + gamma-L-Glutamyl-L-2-aminobutyrate (R10993, EC 6.3.2.2). Catalysed by glutamate---cysteine ligase catalytic subunit: gclc (326857); glutamate---cysteine ligase regulatory subunit: gclm (333974).
gamma-L-Glutamyl-L-2-aminobutyrate => Ophthalmate. ATP + gamma-L-Glutamyl-L-2-aminobutyrate + Glycine <=> ADP + Orthophosphate + Ophthalmate (R10994, EC 6.3.2.3). Catalysed by glutathione synthase: gss (450084).
2-Oxobutanoate <=> (S)-2-Aminobutanoate. L-Alanine + 2-Oxobutanoate <=> Pyruvate + (S)-2-Aminobutanoate (R10992, EC 2.6.1.44). Catalysed by alanine-glyoxylate transaminase / (R)-3-amino-2-methylpropionate-pyruvate transaminase: agxt2 (619269).
L-Cysteine <=> Pyruvate. L-Cysteine + H2O <=> Hydrogen sulfide + Pyruvate + Ammonia (R00782, EC 4.4.1.1, 4.4.1.13). Catalysed by kynurenine---oxoglutarate transaminase / cysteine-S-conjugate beta-lyase / glutamine---phenylpyruvate transaminase: LOC103911233, kyat3.2, kyat3.1, kyat1; cystathionine gamma-lyase: cth, cthl.
L-Cysteine => 3-Sulfino-L-alanine. L-Cysteine + Oxygen <=> 3-Sulfino-L-alanine (R00893, EC 1.13.11.20). Catalysed by cysteine dioxygenase: cdo1 (393714).
3-Sulfino-L-alanine => 3-Sulfinylpyruvate. 3-Sulfino-L-alanine + 2-Oxoglutarate <=> 3-Sulfinylpyruvate + L-Glutamate (R02619, EC 2.6.1.1). Catalysed by aspartate aminotransferase, cytoplasmic: got1 (406330), got1l1 (791730); aspartate aminotransferase, mitochondrial: got2b (335974), got2a (406688).
L-Cysteine <=> Mercaptopyruvate. L-Cysteine + 2-Oxoglutarate <=> Mercaptopyruvate + L-Glutamate (R00895, EC 2.6.1.3). Catalysed by cysteine transaminase: cisd1 (393577), zgc:110843 (541492).
Mercaptopyruvate => 3-Mercaptolactate. 3-Mercaptolactate + NAD+ <=> Mercaptopyruvate + NADH + H+ (R03104, EC 1.1.1.27). Catalysed by L-lactate dehydrogenase: ldha (30496), ldhba (30497), ldhbb (436747).
Mercaptopyruvate => Pyruvate. Mercaptopyruvate + Thioredoxin <=> Hydrogen sulfide + Pyruvate + Thioredoxin disulfide (R03105, EC 2.8.1.2). Catalysed by thiosulfate/3-mercaptopyruvate sulfurtransferase: mpst (796025).
L-Cysteine <=> Mercaptopyruvate. L-Cysteine + 2-Oxoglutarate <=> Mercaptopyruvate + Glutamate (R00896, EC 2.6.1.1). Catalysed by aspartate aminotransferase, cytoplasmic: got1, got1l1; aspartate aminotransferase, mitochondrial: got2b, got2a.
L-Cysteate <=> 3-Sulfopyruvate. L-Cysteate + 2-Oxoglutarate <=> 3-Sulfopyruvate + L-Glutamate (R02433, EC 2.6.1.1). Catalysed by aspartate aminotransferase, cytoplasmic: got1, got1l1; aspartate aminotransferase, mitochondrial: got2b, got2a.
L-Cystine => Thiocysteine. L-Cystine + H2O <=> Pyruvate + Ammonia + Thiocysteine (R02408, EC 4.4.1.1, 4.4.1.13). Catalysed by kynurenine---oxoglutarate transaminase / cysteine-S-conjugate beta-lyase / glutamine---phenylpyruvate transaminase: LOC103911233, kyat3.2, kyat3.1, kyat1; cystathionine gamma-lyase: cth, cthl.
L-Serine => Dehydroalanine. L-Serine <=> Dehydroalanine + H2O (R00590, EC 4.3.1.17). Catalysed by L-serine/L-threonine ammonia-lyase: sdsl (563642).
O-Phospho-L-serine <=> 3-Phosphonooxypyruvate. O-Phospho-L-serine + 2-Oxoglutarate <=> 3-Phosphonooxypyruvate + L-Glutamate (R04173, EC 2.6.1.52). Catalysed by phosphoserine aminotransferase: psat1 (327512).
3-Phosphonooxypyruvate <=> 3-Phospho-D-glycerate. 3-Phospho-D-glycerate + NAD+ <=> 3-Phosphonooxypyruvate + NADH + H+ (R01513, EC 1.1.1.95). Catalysed by D-3-phosphoglycerate dehydrogenase / 2-oxoglutarate reductase: phgdh (321928).
(2R)-3-Sulfolactate <=> 3-Sulfopyruvate. (2R)-3-Sulfolactate + NAD+ <=> 3-Sulfopyruvate + NADH + H+ (R07136, EC 1.1.1.37). Catalysed by malate dehydrogenase: mdh1ab (335715), mdh1aa (399662); malate dehydrogenase: mdh2 (406405).

## Compounds on the reference map, across all species
S-Adenosyl-L-methionine; S-Adenosyl-L-homocysteine; Pyruvate; L-Alanine; L-Aspartate; Glutathione; Sulfate; L-Serine; L-Methionine; Sulfite; L-Cysteine; 2-Oxobutanoate; L-Homocysteine; 5'-Methylthioadenosine; 3-Phospho-D-glycerate; L-Homoserine; Hydrogen sulfide; Methanethiol; L-Aspartate 4-semialdehyde; L-Cystine; L-Cysteate; 3-Sulfino-L-alanine; D-Cysteine; Mercaptopyruvate; O-Acetyl-L-serine; O-Phospho-L-serine; O-Acetyl-L-homoserine; O-Succinyl-L-homoserine; S-Adenosylmethioninamine; 4-Methylthio-2-oxobutanoic acid; 1-Aminocyclopropane-1-carboxylate; L-Homocystine; Thiocysteine; Dehydroalanine; L-Cystathionine; (S)-2-Aminobutanoate; L-Methionine S-oxide; 4-Phospho-L-aspartate; 5-Methylthio-D-ribose; N-Formylmethionine; 3-Phosphonooxypyruvate; S-Inosyl-L-homocysteine; S-Ribosyl-L-homocysteine; S-Methyl-5-thio-D-ribose 1-phosphate; S-Methyl-5-thio-D-ribulose 1-phosphate; Nicotianamine; Aminoacyl-L-methionine; S-Glutathionyl-L-cysteine; 3-Sulfinylpyruvate; 3-Sulfopyruvate; 3-Mercaptolactate; S-Sulfo-L-cysteine; Ethylene; 3-(Methylthio)propanoate; Sulfur dioxide; 1-Deoxy-D-xylulose 5-phosphate; HSO3-; (S)-3-Sulfolactate; (2R)-3-Sulfolactate; 1,2-Dihydroxy-5-(methylthio)pent-1-en-3-one; 2,3-Diketo-5-methylthiopentyl-1-phosphate; 2-Hydroxy-3-keto-5-methylthiopentenyl-1-phosphate; N-Acyl-L-homoserine lactone; 5'-S-Methyl-5'-thioinosine; gamma-L-Glutamyl-L-2-aminobutyrate; Ophthalmate; S-Methyl-1-thio-D-xylulose 5-phosphate

## Modules complete in this genome
Methionine degradation (M00035)
Methionine salvage pathway (M00034)
Cysteine biosynthesis, homocysteine + serine => cysteine (M00338)

## Related pathways
Glycolysis / Gluconeogenesis; Alanine, aspartate and glutamate metabolism; Glycine, serine and threonine metabolism; Valine, leucine and isoleucine biosynthesis; Taurine and hypotaurine metabolism; Glutathione metabolism; Pyruvate metabolism; Propanoate metabolism; Pantothenate and CoA biosynthesis; Terpenoid backbone biosynthesis; Sulfur metabolism

## References
Sekowska A et al. Bacterial variations on the methionine salvage pathway. BMC Microbiol 4:9 (2004) doi:10.1186/1471-2180-4-9
Ashida H et al. A functional link between RuBisCO-like protein of Bacillus and photosynthetic RuBisCO. Science 302:286-90 (2003) doi:10.1126/science.1086997
Sekowska A and Danchin A. The methionine salvage pathway in Bacillus subtilis. BMC Microbiol 2:8 (2002) doi:10.1186/1471-2180-2-8
Berger BJ et al. Methionine regeneration and aminotransferases in Bacillus subtilis, Bacillus cereus, and Bacillus anthracis. J Bacteriol 185:2418-31 (2003) doi:10.1128/JB.185.8.2418-2431.2003
Goyer A et al. Functional characterization of a methionine gamma-lyase in Arabidopsis and its implication in an alternative to the reverse trans-sulfuration pathway. Plant Cell Physiol 48:232-42 (2007) doi:10.1093/pcp/pcl055
Rebeille F et al. Methionine catabolism in Arabidopsis cells is initiated by a gamma-cleavage process and leads to S-methylcysteine and isoleucine syntheses. Proc Natl Acad Sci U S A 103:15687-92 (2006) doi:10.1073/pnas.0606195103
Pirkov I et al. A complete inventory of all enzymes in the eukaryotic methionine salvage pathway. FEBS J 275:4111-20 (2008) doi:10.1111/j.1742-4658.2008.06552.x
Ashida H et al. Enzymatic characterization of 5-methylthioribulose-1-phosphate dehydratase of the methionine salvage pathway in Bacillus subtilis. Biosci Biotechnol Biochem 72:959-67 (2008) doi:10.1271/bbb.70651
Kitabatake M et al. Cysteine biosynthesis pathway in the archaeon Methanosarcina barkeri encoded by acquired bacterial genes? J Bacteriol 182:143-5 (2000) doi:10.1128/JB.182.1.143-145.2000
Mino K and Ishikawa K. Characterization of a novel thermostable O-acetylserine sulfhydrylase from Aeropyrum pernix K1. J Bacteriol 185:2277-84 (2003) doi:10.1128/JB.185.7.2277-2284.2003
Tanabe S. Development of assay methods for endogenous inorganic sulfur compounds and sulfurtransferases and evaluation of the physiological functions of bound sulfur. Yakugaku Zasshi 128:881-900 (2008) doi:10.1248/yakushi.128.881
Nishizuka Y et al. [Cellular Functions and Metabolic Maps] (In Japanese) Tokyo Kagaku Dojin (1997)
Gutierrez JA et al. Transition state analogs of 5'-methylthioadenosine nucleosidase disrupt quorum sensing. Nat Chem Biol 5:251-7 (2009) doi:10.1038/nchembio.153
